Pathway: beta-Lactam resistance - Mycobacterium kiyosense
KEGG pathway mky01501
Organism: Mycobacterium kiyosense (Prokaryotes > Bacteria > Actinomycetota > Mycobacterium)
Derived from the reference map by orthology, which does not show that the pathway is active here.
Only part of this genome's gene assignments is listed here.
Class: Human Diseases > Drug resistance: antimicrobial

The beta-lactam antibiotics are the most widely used group of antibiotics, which exert their effect by interfering with the structural crosslinking of peptidoglycans in bacterial cell walls. Over the past decades, a rapid increase in the number of beta-lactam-resistant clinical isolates is observed. Bacterial resistance to beta-lactam antibiotics can be achieved by any of the following strategies: producing inactivating enzymes called beta-lactamases, altering the beta-lactam targets of penicillin-binding proteins (PBPs), reducing transport of beta-lactams into the periplasmic space via changes in porins, and using the mechanisms for exclusion of beta-lactams by way of efflux pumps. Resistance may result from intrinsic properties of organisms, through gene mutations, and through plasmid- and transposon-specified genes.

## Interactions and regulation (reference wiring, genes placed by orthology)
- beta-Lactam antibiotics inhibits pbpB.
- beta-Lactam antibiotics indirectly activates dppA group (dppA, dppB, dppC, dppD).
- beta-Lactam antibiotics activates blaR.
- blaR inhibits blaI.
- dppA group indirectly activates lpqI.
- lpqI indirectly inhibits blaI.

## Genes
- lpqI (IWGMT90018_05170): hypothetical protein [K01207; EC 3.2.1.52]
- blaI (IWGMT90018_30060): BlaI family transcriptional regulator, penicillinase repressor [K02171]
- blaR (IWGMT90018_30070): bla regulator protein blaR1 [K02172]
- pbpB (IWGMT90018_25240): penicillin-binding protein B [K03587; EC 3.4.16.4]
- dppD (IWGMT90018_58660): peptide ABC transporter ATP-binding protein [K10823, K15583]
- dppA (IWGMT90018_58690): peptide ABC transporter substrate-binding protein [K15580]
- dppB (IWGMT90018_58680): peptide ABC transporter [K15581]
- dppC (IWGMT90018_58670): peptide ABC transporter permease [K15582]
